Organism: Sphaerisporangium krabiense. Proteins placed by automatic annotation (unreviewed entries).

Member: phosphogluconate dehydratase (EC 4.2.1.12). Genes: edd (BJ981_005489, A0A7W8Z9G4)
  6-phospho-D-gluconate = 2-dehydro-3-deoxy-6-phospho-D-gluconate + H2O [RHEA:17277]

Pathway: Entner-Doudoroff pathway (carbohydrate metabolism) in Sphaerisporangium krabiense.
